Regulon: Vang0057s00230 targets
Species: Vigna angularis
Database: PlantRegMap
Method: promoter scan with the factor's binding motif, no further support

Genes with the motif in their promoter (218):
Vang01g01550, Vang0757s00010, Vang03g13400, Vang06g21390, Vang04g08610, Vang11g00470, Vang02g09140, Vang0557s00020, Vang1155s00010, Vang05g06040, Vang03g07930, Vang0771s00040, Vang01g15030, Vang04g02240, Vang0090s00430, Vang0110s00360, Vang0702s00030, Vang0022ss00130, Vang05g08680, Vang0134s00170, Vang01g11020, Vang04g10480, Vang0196s00060, Vang06g21520, Vang08g00720,
Vang07g06470, Vang0039ss01640, Vang06g17480, Vang0069ss00530, Vang08g04240, Vang0022ss01250, Vang0114s00480, Vang05g04560, Vang04g10510, Vang0459s00140, Vang02g12810, Vang0857s00080, Vang0039ss00140, Vang02g10660, Vang0216s00230, Vang0022ss01030, Vang0065s00250, Vang0306s00060, Vang09g06530, Vang11g06850, Vang0005s00790, Vang06g12010, Vang01g05750, Vang08g00330, Vang0057ss01000,
Vang01g04130, Vang09g05560, Vang06g24030, Vang01g19020, Vang0002ss01650, Vang02g05530, Vang06g01090, Vang0871s00050, Vang01g17280, Vang0949s00040, Vang04g00970, Vang03g10330, Vang02g14210, Vang04g10520, Vang06g13780, Vang09g05770, Vang0638s00030, Vang0041ss00310, Vang03g07080, Vang03g05570, Vang09g01260, Vang0217s00220, Vang0788s00040, Vang0039ss00710, Vang11g13570,
Vang04g02950, Vang0109s00250, Vang0057s00130, Vang0216s00220, Vang03g16710, Vang01g07580, Vang0378s00050, Vang0045ss01810, Vang07g03690, Vang02g02810, Vang01g07670, Vang11g04940, Vang11g03110, Vang0967s00020, Vang0236s00220, Vang0045ss01170, Vang11g03940, Vang0022ss01380, Vang07g05740, Vang06g25360, Vang04g16130, Vang0134s00420, Vang0364s00150, Vang02g12850, Vang04g10500,
Vang02g14720, Vang05g03340, Vang03g07500, Vang02g12470, Vang01g06510, Vang10g07040, Vang0162s00050, Vang04g14660, Vang06g24720, Vang02g14470, Vang01g19180, Vang06g17400, Vang04g01750, Vang09g02870, Vang0109s00280, Vang0033ss01220, Vang0758s00020, Vang11g13290, Vang02g03400, Vang02g06570, Vang03g03130, Vang04g12960, Vang0033ss00760, Vang0005s01610, Vang0145s00550,
Vang02g08960, Vang0057ss02220, Vang0452s00130, Vang01g17610, Vang08g03240, Vang0021ss00040, Vang1063s00020, Vang11g16240, Vang10g05910, Vang0712s00040, Vang09g02190, Vang0143s00210, Vang0002ss02030, Vang04g10700, Vang0919s00020, Vang0063ss00220, Vang0032ss01700, Vang0184s00210, Vang0029ss00110, Vang01g16170, Vang0827s00020, Vang0276s00120, Vang04g16430, Vang02g02790, Vang0084s00180,
Vang01g01940, Vang04g05120, Vang0057s00150, Vang08g06600, Vang0148s00250, Vang0013ss00320, Vang03g12360, Vang02g10510, Vang09g00010, Vang09g00720, Vang0148s00130, Vang0039ss01190, Vang02g09730, Vang0039ss00670, Vang0911s00020, Vang0032ss01690, Vang0002ss01340, Vang0857s00030, Vang0155s00100, Vang06g25900, Vang09g03980, Vang0665s00030, Vang0923s00030, Vang0057ss01010, Vang0352s00160,
Vang04g12820, Vang11g05920, Vang04g11550, Vang0623s00070, Vang06g12470, Vang0002ss01550, Vang0454s00070, Vang06g12870, Vang0410s00070, Vang03g15860, Vang01g05230, Vang05g06670, Vang0027ss00590, Vang0071ss00910, Vang03g01280, Vang09g02990, Vang0013ss01170, Vang0490s00190, Vang01g09660, Vang06g12640, Vang04g02510, Vang06g23430, Vang0175s00020, Vang01g01400, Vang0038s00560,
Vang0010ss00060, Vang0021ss02560, Vang11g16130, Vang10g04690, Vang10g05180, Vang0021ss02430, Vang09g00810, Vang0002ss01420, Vang0254s00230, Vang04g13200, Vang06g19860, Vang11g07070, Vang02g09440, Vang08g02710, Vang01g04640, Vang1740s00010, Vang0159s00570, Vang0196s00250
